Glycogen biosynthesis in Thermosynechococcus sichuanensis E542

Class: Glycan biosynthesis. Proteins placed by automatic annotation (unreviewed entries).

Member: starch synthase (EC 2.4.1.21). Genes: glgA (D3A95_11775, A0A7D6JS50)
  [(1->4)-alpha-D-glucosyl](n) + ADP-alpha-D-glucose = [(1->4)-alpha-D-glucosyl](n+1) + ADP + H(+) [RHEA:18189]
Other members. Genes: glgB (D3A95_05090, A0A7D6INP6)
